EMBL GEMs Natronincola ferrireducens DSM 18346: Wood Ljungadhl Pathway
Organism: Natronincola ferrireducens DSM 18346
4 reactions and 12 genes.
The model file names no subsystems; reactions are grouped by the subsystem or pathway that their identifiers have in BiGG, VMH, KEGG or MetaCyc, so a group may be only a fragment of its pathway.

- CO2 + CoA + H+ + Ferredoxin (reduced form 4:2) + Methylcorrinoid iron sulfur protein => Acetyl-CoA + H2O + Ferredoxin (oxidized form 4:2) + Corrinoid Iron sulfur protein in the cytosol. CODH/Acetyl-CoA synthase (Wood-Ljundahl), encoded by WP_090553534.1 and WP_090553541.1 and WP_090553542.1 and WP_090553543.1 and WP_090553545.1 and WP_090553547.1 and WP_090553550.1 and WP_090553590.1.
- 5-Methyltetrahydrofolate + Corrinoid Iron sulfur protein <=> 5,6,7,8-Tetrahydrofolate + Methylcorrinoid iron sulfur protein in the cytosol. Methyltetrahydrofolate:corrinoid/iron-sulfur protein methyltransferase (MeTr), encoded by WP_090553544.1.
- H+ + 5,10-Methylenetetrahydrofolate + 2 NADH + Ferredoxin (oxidized form 4:2) <=> 5-Methyltetrahydrofolate + 2 NAD+ + Ferredoxin (reduced form 4:2) in the cytosol. 5,10-methylenetetrahydrofolate reductase (Ferredoxin) Electron bifurcating, encoded by WP_090553538.1 and WP_090553539.1.
- CO2 + H+ + Ferredoxin (reduced form 4:2) => Formate + Ferredoxin (oxidized form 4:2) in the cytosol. Formate Dehydrogenase(Ferredoxin dependent), encoded by WP_090554421.1.